# Teichoic acid biosynthesis - Planctopirus limnophila
KEGG pathway plm00552
Organism: Planctopirus limnophila (Prokaryotes > Bacteria > Planctomycetota > Planctopirus)
Genes are placed on KEGG's reference pathway by orthology. The organism may not use every step.
Class: Metabolism > Glycan biosynthesis and metabolism

Teichoic acids (TAs) are a class of cell surface glycopolymers found in the cell wall of Gram-positive bacteria. They are anionic polymers consisting of glycerol phosphate (GroP) or ribitol phosphate (RboP) repeat units linked by phosphodiester bonds. There are two types of teichoic acids: wall teichoic acid (WTA), which is attached to peptidoglycan by a disaccharide linkage unit, and lipoteichoic acid (LTA), which is attached to the plasma membrane by the Glc-DAG anchor. The repat units of both WTA and LTA may further be modified by glycosyl residues and/or D-alanine esters, generating structural variations.

Reactions:
di-trans,poly-cis-Undecaprenyl diphosphate => di-trans,poly-cis-Undecaprenyl phosphate. di-trans,poly-cis-Undecaprenyl diphosphate + H2O <=> di-trans,poly-cis-Undecaprenyl phosphate + Orthophosphate (R05627, EC 3.6.1.27). Catalysed by undecaprenyl-diphosphatase: Plim_1823.
UDP-N-acetyl-D-glucosamine + di-trans,poly-cis-Undecaprenyl phosphate => N-Acetyl-alpha-D-glucosaminyl-diphospho-ditrans,octacis-undecaprenol. UDP-N-acetyl-D-glucosamine + di-trans,poly-cis-Undecaprenyl phosphate <=> N-Acetyl-alpha-D-glucosaminyl-diphospho-ditrans,octacis-undecaprenol + UMP (R12859, EC 2.7.8.33). Catalysed by UDP-GlcNAc:undecaprenyl-phosphate/decaprenyl-phosphate GlcNAc-1-phosphate transferase: Plim_2437.
